Organism: Rattus norvegicus (translated from human by orthology)

Regulation collected from pathway and interaction resources:
1. Foxp3 regulates transcription of [this gene product] [HTRIdb; PMID 20554955]

Target: B5DEY9
Identifier: B5DEY9